IMP biosynthesis via de novo pathway in Methanothermococcus okinawensis IH1

Class: Purine metabolism. Proteins placed by automatic annotation (unreviewed entries).

Sub-pathway: N(1)-(5-phospho-D-ribosyl)glycinamide from 5-phospho-alpha-D-ribose 1-diphosphate
Step 1 of 2: amidophosphoribosyltransferase (EC 2.4.2.14). Genes: purF (Metok_0245, F8ANN9)
  5-phospho-beta-D-ribosylamine + L-glutamate + diphosphate = 5-phospho-alpha-D-ribose 1-diphosphate + L-glutamine + H2O [RHEA:14905]
Step 2 of 2: phosphoribosylamine--glycine ligase (EC 6.3.4.13). Genes: purD (Metok_0590, F8ALM2)
  5-phospho-beta-D-ribosylamine + glycine + ATP = N(1)-(5-phospho-beta-D-ribosyl)glycinamide + ADP + phosphate + H(+) [RHEA:17453]

Sub-pathway: N(2)-formyl-N(1)-(5-phospho-D-ribosyl)glycinamide from N(1)-(5-phospho-D-ribosyl)glycinamide (formate route)
Step 1 of 1: phosphoribosylglycinamide formyltransferase 2 (EC 6.3.1.21). Genes: purT (Metok_1025, F8AN78)
  N(1)-(5-phospho-beta-D-ribosyl)glycinamide + formate + ATP = N(2)-formyl-N(1)-(5-phospho-beta-D-ribosyl)glycinamide + ADP + phosphate + H(+) [RHEA:24829]

Sub-pathway: 5-amino-1-(5-phospho-D-ribosyl)imidazole from N(2)-formyl-N(1)-(5-phospho-D-ribosyl)glycinamide
Step 1 of 2: phosphoribosylformylglycinamidine synthase (EC 6.3.5.3). Genes: purS (Metok_0800, F8AM89), purL (Metok_0202, F8AND5)
  N(2)-formyl-N(1)-(5-phospho-beta-D-ribosyl)glycinamide + L-glutamine + ATP + H2O = 2-formamido-N(1)-(5-O-phospho-beta-D-ribosyl)acetamidine + L-glutamate + ADP + phosphate + H(+) [RHEA:17129]
Step 1 of 2: phosphoribosylformylglycinamidine synthase (EC 6.3.5.3); glutaminase (EC 3.5.1.2). Genes: purQ (Metok_1462, F8AK58)
  N(2)-formyl-N(1)-(5-phospho-beta-D-ribosyl)glycinamide + L-glutamine + ATP + H2O = 2-formamido-N(1)-(5-O-phospho-beta-D-ribosyl)acetamidine + L-glutamate + ADP + phosphate + H(+) [RHEA:17129]
  L-glutamine + H2O = L-glutamate + NH4(+) [RHEA:15889]
Step 2 of 2: phosphoribosylformylglycinamidine cyclo-ligase (EC 6.3.3.1). Genes: purM (Metok_0360, F8AKE9)
  2-formamido-N(1)-(5-O-phospho-beta-D-ribosyl)acetamidine + ATP = 5-amino-1-(5-phospho-beta-D-ribosyl)imidazole + ADP + phosphate + H(+) [RHEA:23032]

Sub-pathway: 5-amino-1-(5-phospho-D-ribosyl)imidazole-4-carboxylate from 5-amino-1-(5-phospho-D-ribosyl)imidazole (N5-CAIR route)
Step 2 of 2: 5-(carboxyamino)imidazole ribonucleotide mutase (EC 5.4.99.18). Genes: purE (Metok_0092, F8AMW5)
  5-carboxyamino-1-(5-phospho-D-ribosyl)imidazole + H(+) = 5-amino-1-(5-phospho-D-ribosyl)imidazole-4-carboxylate [RHEA:13193]

Sub-pathway: 5-amino-1-(5-phospho-D-ribosyl)imidazole-4-carboxamide from 5-amino-1-(5-phospho-D-ribosyl)imidazole-4-carboxylate
Step 1 of 2: phosphoribosylaminoimidazolesuccinocarboxamide synthase (EC 6.3.2.6). Genes: purC (Metok_0799, F8AM88)
  5-amino-1-(5-phospho-D-ribosyl)imidazole-4-carboxylate + L-aspartate + ATP = (2S)-2-[5-amino-1-(5-phospho-beta-D-ribosyl)imidazole-4-carboxamido]succinate + ADP + phosphate + 2 H(+) [RHEA:22628]
Step 2 of 2: adenylosuccinate lyase (EC 4.3.2.2). Genes: Metok_1490 (F8AK82)
  (2S)-2-[5-amino-1-(5-phospho-beta-D-ribosyl)imidazole-4-carboxamido]succinate = 5-amino-1-(5-phospho-beta-D-ribosyl)imidazole-4-carboxamide + fumarate [RHEA:23920]
  N(6)-(1,2-dicarboxyethyl)-AMP = fumarate + AMP [RHEA:16853]

Sub-pathway: 5-formamido-1-(5-phospho-D-ribosyl)imidazole-4-carboxamide from 5-amino-1-(5-phospho-D-ribosyl)imidazole-4-carboxamide (formate route)
Step 1 of 1: formate--phosphoribosylaminoimidazolecarboxamide ligase (EC 6.3.4.23). Genes: purP (Metok_0595, F8ALM7)
  5-amino-1-(5-phospho-beta-D-ribosyl)imidazole-4-carboxamide + formate + ATP = 5-formamido-1-(5-phospho-D-ribosyl)imidazole-4-carboxamide + ADP + phosphate [RHEA:24836]

Sub-pathway: IMP from 5-formamido-1-(5-phospho-D-ribosyl)imidazole-4-carboxamide
Step 1 of 1: IMP cyclohydrolase (EC 3.5.4.10). Genes: purO (Metok_1535, F8AKH2)
  IMP + H2O = 5-formamido-1-(5-phospho-D-ribosyl)imidazole-4-carboxamide [RHEA:18445]
